D-alanine biosynthesis in Enterococcus gallinarum

Class: Amino-acid biosynthesis. Proteins placed by automatic annotation (unreviewed entries).

Sub-pathway: D-alanine from L-alanine
Step 1 of 1: alanine racemase (EC 5.1.1.1). Genes: vanTc (Q4PZA7), vanT_1 (NCTC12360_01405, A0A376H1E0), alr (NCTC12360_02602, A0A376H7E2)
  L-alanine = D-alanine [RHEA:20249]
